Organism: Thamnophis sirtalis. Proteins placed by automatic annotation (unreviewed entries).

Member: prostaglandin-E synthase (EC 5.3.99.3). Genes: PTGES2 (A0A6I9YV86)
  prostaglandin H2 = prostaglandin E2 [RHEA:12893]
  prostaglandin H2 = (12S)-hydroxy-(5Z,8E,10E)-heptadecatrienoate + malonaldehyde [RHEA:48644]
Member. Genes: PTGS2 (A0A6I9XE52)
  (9Z,12Z)-octadecadienoate + AH2 + O2 = (13S)-hydroxy-(9Z,11E)-octadecadienoate + A + H2O [RHEA:75451]
  (9Z,12Z)-octadecadienoate + AH2 + O2 = (13R)-hydroxy-(9Z,11E)-octadecadienoate + A + H2O [RHEA:75455]
  (9Z,12Z)-octadecadienoate + AH2 + O2 = (9S)-hydroxy-(10E,12Z)-octadecadienoate + A + H2O [RHEA:75459]
  (9Z,12Z)-octadecadienoate + AH2 + O2 = (9R)-hydroxy-(10E,12Z)-octadecadienoate + A + H2O [RHEA:75447]

Pathway: prostaglandin biosynthesis (lipid metabolism) in Thamnophis sirtalis.
